Organism: Brassica rapa
Source: MapMan bin assignment (PLAZA 5.0)

Bifunctional kinase and ribonuclease (3):
BraA06t26438Z, BraA06t26326Z, BraA02t08418Z

Transcription factor (1):
BraA08t32777Z

Regulatory mediator (13):
BraA08t34430Z, BraA08t35380Z, BraA06t26737Z, BraA02t08803Z, BraA09t37823Z, BraA06t23814Z, BraA02t08001Z, BraA06t27471Z, BraA03t15682Z, BraA01t02894Z, BraA01t01483Z, BraA09t37520Z, BraA03t14566Z

MapMan bin: Multi-process regulation > UPR (Unfolded Protein Response) signalling > IRE1-bZIP60 pathway
Identifier: 27.11.1
Parent bin: Multi-process regulation > UPR (Unfolded Protein Response) signalling
Child terms with annotated genes: Multi-process regulation > UPR (Unfolded Protein Response) signalling > IRE1-bZIP60 pathway > bifunctional protein kinase and ribonuclease (IRE1) (3); Multi-process regulation > UPR (Unfolded Protein Response) signalling > IRE1-bZIP60 pathway > transcription factor (bZIP60) (1); Multi-process regulation > UPR (Unfolded Protein Response) signalling > IRE1-bZIP60 pathway > regulatory mediator (SVB) (13)
